Purine nucleoside salvage in Martelella mediterranea

Class: Purine metabolism. Proteins placed by automatic annotation (unreviewed entries).

Other members. Genes: EDC90_1007102 (A0A4R3NVJ3)
